Organism: Botrytis paeoniae. Proteins placed by automatic annotation (unreviewed entries).

Sub-pathway: protein N(6)-(lipoyl)lysine from octanoyl-[acyl-carrier-protein]
Step 2 of 2: lipoyl synthase (EC 2.8.1.8). Genes: BPAE_0028g00620 (A0A4Z1G281)
  [[Fe-S] cluster scaffold protein carrying a second [4Fe-4S](2+) cluster] + N(6)-octanoyl-L-lysyl-[protein] + 2 oxidized [2Fe-2S]-[ferredoxin] + 2 S-adenosyl-L-methionine + 4 H(+) = [[Fe-S] cluster scaffold protein] + N(6)-[(R)-dihydrolipoyl]-L-lysyl-[protein] + 4 Fe(3+) + 2 hydrogen sulfide + 2 5'-deoxyadenosine + 2 L-methionine + 2 reduced [2Fe-2S]-[ferredoxin] [RHEA:16585]

Not placed at a step:
Other members. Genes: BPAE_0137g00240 (A0A4Z1FEK0)

Pathway: protein lipoylation via endogenous pathway (protein modification) in Botrytis paeoniae.
